# Ribosome - Cellulomonas xiejunii
KEGG pathway cxie03010
Organism: Cellulomonas xiejunii (Prokaryotes > Bacteria > Actinomycetota > Cellulomonas)
Derived from the reference map by orthology, which does not show that the pathway is active here.
Class: Genetic Information Processing > Translation

Genes
  rpsA (NP048_09950): 30S ribosomal protein S1 [K02945]
  rpsB (NP048_07375): 30S ribosomal protein S2 [K02967]
  rpsC (NP048_13405): 30S ribosomal protein S3 [K02982]
  rpsD (NP048_09195): 30S ribosomal protein S4 [K02986]
  rpsE (NP048_13350): 30S ribosomal protein S5 [K02988]
  rpsF (NP048_19140): 30S ribosomal protein S6 [K02990]
  rpsG (NP048_13455): 30S ribosomal protein S7 [K02992]
  rpsH (NP048_13365): 30S ribosomal protein S8 [K02994]
  rpsI (NP048_13225): 30S ribosomal protein S9 [K02996]
  rpsJ (NP048_13440): 30S ribosomal protein S10 [K02946]
  rpsK (NP048_13270): 30S ribosomal protein S11 [K02948]
  rpsL (NP048_13460): 30S ribosomal protein S12 [K02950]
  rpsM (NP048_13275): 30S ribosomal protein S13 [K02952]
  NP048_13370: type Z 30S ribosomal protein S14 [K02954]
  rpsO (NP048_07540): 30S ribosomal protein S15 [K02956]
  rpsP (NP048_07270): 30S ribosomal protein S16 [K02959]
  rpsQ (NP048_13390): 30S ribosomal protein S17 [K02961]
  rpsR (NP048_19130): 30S ribosomal protein S18 [K02963]
  rpsS (NP048_13415): 30S ribosomal protein S19 [K02965]
  rpsT (NP048_11300): 30S ribosomal protein S20 [K02968]
  rplA (NP048_13525): 50S ribosomal protein L1 [K02863]
  rplB (NP048_13420): 50S ribosomal protein L2 [K02886]
  rplC (NP048_13435): 50S ribosomal protein L3 [K02906]
  rplD (NP048_13430): 50S ribosomal protein L4 [K02926]
  rplE (NP048_13375): 50S ribosomal protein L5 [K02931]
  rplF (NP048_13360): 50S ribosomal protein L6 [K02933]
  rplL (NP048_13495): 50S ribosomal protein L7/L12 [K02935]
  rplI (NP048_19125): 50S ribosomal protein L9 [K02939]
  rplJ (NP048_13500): 50S ribosomal protein L10 [K02864]
  rplK (NP048_13530): 50S ribosomal protein L11 [K02867]
  rplM (NP048_13230): 50S ribosomal protein L13 [K02871]
  rplN (NP048_13385): 50S ribosomal protein L14 [K02874]
  rplO (NP048_13340): 50S ribosomal protein L15 [K02876]
  rplP (NP048_13400): 50S ribosomal protein L16 [K02878]
  rplQ (NP048_13260): 50S ribosomal protein L17 [K02879]
  rplR (NP048_13355): 50S ribosomal protein L18 [K02881]
  rplS (NP048_07290): 50S ribosomal protein L19 [K02884]
  rplT (NP048_08080): 50S ribosomal protein L20 [K02887]
  rplU (NP048_11500): 50S ribosomal protein L21 [K02888]
  rplV (NP048_13410): 50S ribosomal protein L22 [K02890]
  rplW (NP048_13425): 50S ribosomal protein L23 [K02892]
  rplX (NP048_13380): 50S ribosomal protein L24 [K02895]
  NP048_04545: 50S ribosomal protein L25/general stress protein Ctc [K02897]
  rpmA (NP048_11495): 50S ribosomal protein L27 [K02899]
  rpmB (NP048_11625): 50S ribosomal protein L28 [K02902]
  rpmC (NP048_13395): 50S ribosomal protein L29 [K02904]
  rpmD (NP048_13345): 50S ribosomal protein L30 [K02907]
  rpmE (NP048_05455): 50S ribosomal protein L31 [K02909]
  rpmF (NP048_11555): 50S ribosomal protein L32 [K02911]
  rpmG (NP048_13625): 50S ribosomal protein L33 [K02913]
  rpmH (NP048_19285): 50S ribosomal protein L34 [K02914]
  rpmI (NP048_08075): 50S ribosomal protein L35 [K02916]
  rpmJ (NP048_13280): 50S ribosomal protein L36 [K02919]
  NP048_05595: 16S ribosomal RNA [K01977]
  NP048_08205: 16S ribosomal RNA [K01977]
  NP048_05600: 23S ribosomal RNA [K01980]
  NP048_08210: 23S ribosomal RNA [K01980]
  rrf (NP048_05605): 5S ribosomal RNA [K01985]
  rrf (NP048_08215): 5S ribosomal RNA [K01985]
